MapMan bin: Multi-process regulation > circadian clock system > evening element regulation > Evening Complex (EC)
Species: Digitaria exilis
Database: MapMan bin assignment (PLAZA 5.0)
Identifier: 27.1.6.3
Parent bin: Multi-process regulation > circadian clock system > evening element regulation
Child terms with annotated genes: Multi-process regulation > circadian clock system > evening element regulation > Evening Complex (EC) > component LUX (2); Multi-process regulation > circadian clock system > evening element regulation > Evening Complex (EC) > component ELF3 (3); Multi-process regulation > circadian clock system > evening element regulation > Evening Complex (EC) > component ELF4 (2)

Multi-process regulation > circadian clock system > evening element regulation > Evening Complex (EC) > component LUX (2):
- Dexi5B01G0039890
- DexiUA01G0012750

Multi-process regulation > circadian clock system > evening element regulation > Evening Complex (EC) > component ELF3 (3):
- Dexi3B01G0014800
- Dexi5A01G0017730
- Dexi5B01G0018100

Multi-process regulation > circadian clock system > evening element regulation > Evening Complex (EC) > component ELF4 (2):
- Dexi2B01G0015720
- Dexi2A01G0016770
